Organism: Elaeis guineensis
Source: MapMan bin assignment (PLAZA 5.0)

Genes assigned to this bin (1):
- p5.00_sc00340_p0006

MapMan bin: DNA damage response > photoreactivation > class II photolyase (PHR1)
Identifier: 14.9.2
Parent bin: DNA damage response > photoreactivation
